Organism: Oropetium thomaeum
Source: MapMan bin assignment (PLAZA 5.0)

Centromeric cohesion protection factor (2):
Ot_Chr7_g04779, Ot_Chr1_g19961

Separase (1):
Ot_Chr1_g04349

MapMan bin: Cell cycle organisation > mitosis and meiosis > sister chromatid separation > cohesin dissociation
Identifier: 13.3.4.4
Parent bin: Cell cycle organisation > mitosis and meiosis > sister chromatid separation
Child terms with annotated genes: Cell cycle organisation > mitosis and meiosis > sister chromatid separation > cohesin dissociation > centromeric cohesion protection factor (SGO) (2); Cell cycle organisation > mitosis and meiosis > sister chromatid separation > cohesin dissociation > separase (ESP1) (1)
